A KEGG organism pathway
Organism: Micromonospora aurantiaca (Prokaryotes > Bacteria > Actinomycetota > Micromonospora)
Derived from the reference map by orthology, which does not show that the pathway is active here.

Reactions
Dolichyl phosphate D-mannose + [Protein]-L-serine => (Man)1 (Ser/Thr)1. Dolichyl phosphate D-mannose + [Protein]-L-serine <=> Dolichyl phosphate + G13027 (R07620, EC 2.4.1.109). Catalysed by dolichyl-phosphate-mannose-protein mannosyltransferase: Micau_0737.

The pathway described above: Mannose type O-glycan biosynthesis - Micromonospora aurantiaca
KEGG pathway mau00515
Class: Metabolism > Glycan biosynthesis and metabolism
